A KEGG organism pathway
Organism: Rahnella inusitata (Prokaryotes > Bacteria > Enterobacteria > Rahnella)
The steps and any description are KEGG's general ones. This genome's genes are matched to them by orthology.

[Reaction sequence 1]
(1) Chorismate <=> Isochorismate (R01717, EC 5.4.4.2). Catalysed by isochorismate synthase: I2123_23560; menaquinone-specific isochorismate synthase: menF (I2123_08395).
(2) Isochorismate => 2-Succinyl-5-enolpyruvyl-6-hydroxy-3-cyclohexene-1-carboxylate. Isochorismate + 2-Oxoglutarate <=> 2-Succinyl-5-enolpyruvyl-6-hydroxy-3-cyclohexene-1-carboxylate + CO2 (R08165, EC 2.2.1.9). Catalysed by 2-succinyl-5-enolpyruvyl-6-hydroxy-3-cyclohexene-1-carboxylate synthase: menD (I2123_08400).
(3) 2-Succinyl-5-enolpyruvyl-6-hydroxy-3-cyclohexene-1-carboxylate => (1R,6R)-6-Hydroxy-2-succinylcyclohexa-2,4-diene-1-carboxylate. 2-Succinyl-5-enolpyruvyl-6-hydroxy-3-cyclohexene-1-carboxylate <=> (1R,6R)-6-Hydroxy-2-succinylcyclohexa-2,4-diene-1-carboxylate + Pyruvate (R08166, EC 4.2.99.20). Catalysed by 2-succinyl-6-hydroxy-2,4-cyclohexadiene-1-carboxylate synthase: menH (I2123_08405).
(4) (1R,6R)-6-Hydroxy-2-succinylcyclohexa-2,4-diene-1-carboxylate => 2-Succinylbenzoate. 2-Succinylbenzoate + H2O <=> (1R,6R)-6-Hydroxy-2-succinylcyclohexa-2,4-diene-1-carboxylate (R04031, EC 4.2.1.113). Catalysed by o-succinylbenzoate synthase: menC (I2123_08415).
(5) 2-Succinylbenzoate => 2-Succinylbenzoyl-CoA. ATP + 2-Succinylbenzoate + CoA <=> AMP + Diphosphate + 2-Succinylbenzoyl-CoA (R04030, EC 6.2.1.26). Catalysed by o-succinylbenzoate---CoA ligase: menE (I2123_08420).
(6) 2-Succinylbenzoyl-CoA <=> 1,4-Dihydroxy-2-naphthoyl-CoA. 2-Succinylbenzoyl-CoA <=> 1,4-Dihydroxy-2-naphthoyl-CoA + H2O (R07263, EC 4.1.3.36). Catalysed by naphthoate synthase: menB (I2123_08410).
(7) 1,4-Dihydroxy-2-naphthoyl-CoA => 1,4-Dihydroxy-2-naphthoate. 1,4-Dihydroxy-2-naphthoyl-CoA + H2O <=> 1,4-Dihydroxy-2-naphthoate + CoA (R07262, EC 3.1.2.28). Catalysed by 1,4-dihydroxy-2-naphthoyl-CoA hydrolase: I2123_10375.
(8) 1,4-Dihydroxy-2-naphthoate + all-trans-Polyprenyl diphosphate => Demethylmenaquinol. all-trans-Polyprenyl diphosphate + 1,4-Dihydroxy-2-naphthoate <=> Demethylmenaquinol + Diphosphate + CO2 (R10757, EC 2.5.1.74). Catalysed by 1,4-dihydroxy-2-naphthoate polyprenyltransferase: I2123_01180.
(9) Demethylmenaquinol => Menaquinol. Demethylmenaquinol + S-Adenosyl-L-methionine <=> Menaquinol + S-Adenosyl-L-homocysteine (R09736, EC 2.1.1.163). Catalysed by demethylmenaquinone methyltransferase / 2-methoxy-6-polyprenyl-1,4-benzoquinol methylase: ubiE (I2123_00505).

[Reaction sequence 2]
(1) Chorismate <=> 4-Hydroxybenzoate. 4-Hydroxybenzoate + Pyruvate <=> Chorismate (R01302, EC 4.1.3.40). Catalysed by chorismate lyase: ubiC (I2123_00130).
(2) 4-Hydroxybenzoate + all-trans-Polyprenyl diphosphate => 4-Hydroxy-3-polyprenylbenzoate. all-trans-Polyprenyl diphosphate + 4-Hydroxybenzoate <=> 4-Hydroxy-3-polyprenylbenzoate + Diphosphate (R05000, EC 2.5.1.39). Catalysed by 4-hydroxybenzoate polyprenyltransferase: ubiA (I2123_00125).
(3) 4-Hydroxy-3-polyprenylbenzoate => 2-Polyprenylphenol. 2-Polyprenylphenol + CO2 <=> 4-Hydroxy-3-polyprenylbenzoate (R04985, EC 4.1.1.98). Catalysed by 4-hydroxy-3-polyprenylbenzoate decarboxylase: ubiD (I2123_00460); flavin prenyltransferase: I2123_08195.
(4) 2-Polyprenylphenol => 2-Polyprenyl-6-hydroxyphenol. 2-Polyprenylphenol + NADPH + H+ + Oxygen <=> 2-Polyprenyl-6-hydroxyphenol + NADP+ + H2O (R08768, EC 1.14.13.240). Catalysed by 2-polyprenylphenol 6-hydroxylase: ubiI (I2123_19365).
(5) 2-Polyprenyl-6-hydroxyphenol => 2-Polyprenyl-6-methoxyphenol. 2-Polyprenyl-6-hydroxyphenol + S-Adenosyl-L-methionine <=> 2-Polyprenyl-6-methoxyphenol + S-Adenosyl-L-homocysteine (R08769, EC 2.1.1.222). Catalysed by 2-polyprenyl-6-hydroxyphenyl methylase / 3-demethylubiquinone-9 3-methyltransferase: ubiG (I2123_08455).
(6) 2-Polyprenyl-6-methoxyphenol => 2-Methoxy-6-all-trans-polyprenyl-1,4-benzoquinol. 2-Polyprenyl-6-methoxyphenol + Oxygen <=> 2-Methoxy-6-all-trans-polyprenyl-1,4-benzoquinol + H2O (R12658, EC 1.14.13.-). Catalysed by 2-octaprenyl-6-methoxyphenol hydroxylase: ubiH (I2123_19370).
(7) 2-Methoxy-6-all-trans-polyprenyl-1,4-benzoquinol => 5-Methoxy-2-methyl-3-(all-trans-polyprenyl)benzene-1,4-diol. S-Adenosyl-L-methionine + 2-Methoxy-6-all-trans-polyprenyl-1,4-benzoquinol <=> S-Adenosyl-L-homocysteine + 5-Methoxy-2-methyl-3-(all-trans-polyprenyl)benzene-1,4-diol (R09737, EC 2.1.1.201). Catalysed by demethylmenaquinone methyltransferase / 2-methoxy-6-polyprenyl-1,4-benzoquinol methylase: ubiE.
(8) 5-Methoxy-2-methyl-3-(all-trans-polyprenyl)benzene-1,4-diol => 3-Demethylubiquinol. 5-Methoxy-2-methyl-3-(all-trans-polyprenyl)benzene-1,4-diol + Reduced acceptor + Oxygen <=> 3-Demethylubiquinol + Acceptor + H2O (R12067, EC 1.14.99.60). Catalysed by 3-demethoxyubiquinol 3-hydroxylase: ubiF (I2123_17645).
(9) 3-Demethylubiquinol => Ubiquinol. S-Adenosyl-L-methionine + 3-Demethylubiquinol <=> S-Adenosyl-L-homocysteine + Ubiquinol (R12657, EC 2.1.1.64). Catalysed by 2-polyprenyl-6-hydroxyphenyl methylase / 3-demethylubiquinone-9 3-methyltransferase: ubiG.

[Reaction sequence 3]
(1) Chorismate <=> 4-Hydroxybenzoate. Reaction R01302 (ubiC), as in step 1 of reaction sequence 2.
(2) 4-Hydroxybenzoate + all-trans-Polyprenyl diphosphate => 4-Hydroxy-3-polyprenylbenzoate. Reaction R05000 (ubiA), as in step 2 of reaction sequence 2.
(3) 4-Hydroxy-3-polyprenylbenzoate => 2-Polyprenylphenol. Reaction R04985 (ubiD, I2123_08195), as in step 3 of reaction sequence 2.
(4) 2-Polyprenylphenol => 2-Polyprenyl-6-hydroxyphenol. 2-Polyprenylphenol + Prephenate + Acceptor <=> 2-Polyprenyl-6-hydroxyphenol + Phenylpyruvate + CO2 + Reduced acceptor (R13439, EC 1.97.1.15). Catalysed by 2-(all-trans-polyprenyl)phenol 6-hydroxylase (prephenate) UbiU: I2123_04575; 2-(all-trans-polyprenyl)phenol 6-hydroxylase (prephenate) UbiV: I2123_04570.
(5) 2-Polyprenyl-6-hydroxyphenol => 2-Polyprenyl-6-methoxyphenol. Reaction R08769 (ubiG), as in step 5 of reaction sequence 2.
(6) 2-Polyprenyl-6-methoxyphenol => 2-Methoxy-6-all-trans-polyprenyl-1,4-benzoquinol. 2-Polyprenyl-6-methoxyphenol + Prephenate + Acceptor <=> 2-Methoxy-6-all-trans-polyprenyl-1,4-benzoquinol + Phenylpyruvate + CO2 + Reduced acceptor (R13440, EC 1.97.1.15). Catalysed by 2-(all-trans-polyprenyl)phenol 6-hydroxylase (prephenate) UbiU: I2123_04575; 2-(all-trans-polyprenyl)phenol 6-hydroxylase (prephenate) UbiV: I2123_04570.
(7) 2-Methoxy-6-all-trans-polyprenyl-1,4-benzoquinol => 5-Methoxy-2-methyl-3-(all-trans-polyprenyl)benzene-1,4-diol. Reaction R09737 (ubiE), as in step 7 of reaction sequence 2.
(8) 5-Methoxy-2-methyl-3-(all-trans-polyprenyl)benzene-1,4-diol => 3-Demethylubiquinol. 5-Methoxy-2-methyl-3-(all-trans-polyprenyl)benzene-1,4-diol + Prephenate + Acceptor <=> 3-Demethylubiquinol + Phenylpyruvate + CO2 + Reduced acceptor (R13441, EC 1.97.1.15). Catalysed by 2-(all-trans-polyprenyl)phenol 6-hydroxylase (prephenate) UbiU: I2123_04575; 2-(all-trans-polyprenyl)phenol 6-hydroxylase (prephenate) UbiV: I2123_04570.
(9) 3-Demethylubiquinol => Ubiquinol. Reaction R12657 (ubiG), as in step 9 of reaction sequence 2.

[Further reactions]
- Phylloquinone => Phylloquinol. Phylloquinone + NADH + H+ <=> Phylloquinol + NAD+ (R03816, EC 1.6.5.2). Catalysed by NAD(P)H dehydrogenase (quinone): I2123_07270; NAD(P)H dehydrogenase (quinone): wrbA (I2123_11435); NAD(P)H dehydrogenase (quinone): I2123_23130.
- Links 2-Polyprenyl-3-methyl-6-methoxy-1,4-benzoquinone and 2-Polyprenyl-3-methyl-5-hydroxy-6-methoxy-1,4-benzoquinone. 2-Polyprenyl-3-methyl-6-methoxy-1,4-benzoquinone + Reduced acceptor + Oxygen <=> 2-Polyprenyl-3-methyl-5-hydroxy-6-methoxy-1,4-benzoquinone + Acceptor + H2O (R08775, EC 1.14.13.-). Catalysed by 3-demethoxyubiquinol 3-hydroxylase: ubiF.
- Menaquinone => Menaquinol. Menaquinone + H+ + NADH <=> Menaquinol + NAD+ (R02964, EC 1.6.5.2). Catalysed by NAD(P)H dehydrogenase (quinone): I2123_07270; NAD(P)H dehydrogenase (quinone): wrbA; NAD(P)H dehydrogenase (quinone): I2123_23130.
- 2-Polyprenyl-6-methoxyphenol + Oxygen <=> 2-Polyprenyl-6-methoxy-1,4-benzoquinone + H2O (R08773, EC 1.14.13.-). Catalysed by 2-octaprenyl-6-methoxyphenol hydroxylase: ubiH.
- 2-Polyprenyl-6-methoxy-1,4-benzoquinone + S-Adenosyl-L-methionine <=> 2-Polyprenyl-3-methyl-6-methoxy-1,4-benzoquinone + S-Adenosyl-L-homocysteine (R08774). Catalysed by demethylmenaquinone methyltransferase / 2-methoxy-6-polyprenyl-1,4-benzoquinol methylase: ubiE.

[Other genes on the map]
- I2123_04580: SCP2 domain-containing protein [K24843]

Name of this pathway: Ubiquinone and other terpenoid-quinone biosynthesis - Rahnella inusitata
KEGG pathway riu00130
Class: Metabolism > Metabolism of cofactors and vitamins

[Modules complete in this genome]
- Menaquinone biosynthesis, chorismate (+ polyprenyl-PP) => menaquinol (M00116)
- Ubiquinone biosynthesis, prokaryotes, chorismate (+ polyprenyl-PP) => ubiquinol (M00117)
- Ubiquinone biosynthesis, O2-independent, prokaryotes, chorismate (+ polyprenyl-PP) => ubiquinol (M00989)
